Organism: Gordonia lacunae. Proteins placed by automatic annotation (unreviewed entries).

Sub-pathway: L-histidine from 5-phospho-alpha-D-ribose 1-diphosphate
Step 1 of 9: ATP phosphoribosyltransferase (EC 2.4.2.17). Genes: hisG (CA982_11725, A0A243QBM0)
  1-(5-phospho-beta-D-ribosyl)-ATP + diphosphate = 5-phospho-alpha-D-ribose 1-diphosphate + ATP [RHEA:18473]
Step 2 of 9: phosphoribosyl-ATP diphosphatase (EC 3.6.1.31). Genes: hisE (CA982_11720, A0A243QAU9)
  1-(5-phospho-beta-D-ribosyl)-ATP + H2O = 1-(5-phospho-beta-D-ribosyl)-5'-AMP + diphosphate + H(+) [RHEA:22828]
Step 3 of 9: phosphoribosyl-AMP cyclohydrolase (EC 3.5.4.19); phosphoribosyl-ATP diphosphatase (EC 3.6.1.31). Genes: hisI (CA982_08820, A0A243QBZ0)
  1-(5-phospho-beta-D-ribosyl)-5'-AMP + H2O = 1-(5-phospho-beta-D-ribosyl)-5-[(5-phospho-beta-D-ribosylamino)methylideneamino]imidazole-4-carboxamide [RHEA:20049]
  1-(5-phospho-beta-D-ribosyl)-ATP + H2O = 1-(5-phospho-beta-D-ribosyl)-5'-AMP + diphosphate + H(+) [RHEA:22828]
Step 4 of 9: 1-(5-phosphoribosyl)-5-[(5-phosphoribosylamino)methylideneamino]imidazole-4-carboxamide isomerase (EC 5.3.1.16). Genes: hisA (CA982_08835, A0A243QC17)
  1-(5-phospho-beta-D-ribosyl)-5-[(5-phospho-beta-D-ribosylamino)methylideneamino]imidazole-4-carboxamide = 5-[(5-phospho-1-deoxy-D-ribulos-1-ylimino)methylamino]-1-(5-phospho-beta-D-ribosyl)imidazole-4-carboxamide [RHEA:15469]
Step 5 of 9: imidazole glycerol-phosphate synthase (EC 4.3.2.10). Genes: hisF (CA982_08825, A0A243QBS6)
  5-[(5-phospho-1-deoxy-D-ribulos-1-ylimino)methylamino]-1-(5-phospho-beta-D-ribosyl)imidazole-4-carboxamide + L-glutamine = D-erythro-1-(imidazol-4-yl)glycerol 3-phosphate + 5-amino-1-(5-phospho-beta-D-ribosyl)imidazole-4-carboxamide + L-glutamate + H(+) [RHEA:24793]
Step 5 of 9: imidazole glycerol-phosphate synthase (EC 4.3.2.10); glutaminase (EC 3.5.1.2). Genes: hisH (CA982_08845, A0A243QC54)
  5-[(5-phospho-1-deoxy-D-ribulos-1-ylimino)methylamino]-1-(5-phospho-beta-D-ribosyl)imidazole-4-carboxamide + L-glutamine = D-erythro-1-(imidazol-4-yl)glycerol 3-phosphate + 5-amino-1-(5-phospho-beta-D-ribosyl)imidazole-4-carboxamide + L-glutamate + H(+) [RHEA:24793]
  L-glutamine + H2O = L-glutamate + NH4(+) [RHEA:15889]
Step 6 of 9: imidazoleglycerol-phosphate dehydratase (EC 4.2.1.19). Genes: hisB (CA982_08850, A0A243QCY1)
  D-erythro-1-(imidazol-4-yl)glycerol 3-phosphate = 3-(imidazol-4-yl)-2-oxopropyl phosphate + H2O [RHEA:11040]
Step 7 of 9: histidinol-phosphate transaminase (EC 2.6.1.9). Genes: hisC (CA982_08855, A0A243QBR2)
  L-histidinol phosphate + 2-oxoglutarate = 3-(imidazol-4-yl)-2-oxopropyl phosphate + L-glutamate [RHEA:23744]
Step 8 of 9: histidinol-phosphatase (EC 3.1.3.15). Genes: CA982_07480 (A0A243QD62)
  L-histidinol phosphate + H2O = L-histidinol + phosphate [RHEA:14465]
Step 9 of 9: histidinol dehydrogenase (EC 1.1.1.23). Genes: hisD (CA982_08860, A0A243QBQ3)
  L-histidinol + 2 NAD(+) + H2O = L-histidine + 2 NADH + 3 H(+) [RHEA:20641]

Pathway: L-histidine biosynthesis (amino-acid biosynthesis) in Gordonia lacunae.
